Redox homeostasis > thiol-based redox regulation > thioredoxin activities > O-type thioredoxin
Oryza sativa ssp. japonica, MapMan bin assignment (PLAZA 5.0)

Identifier: 10.4.3.3
Parent bin: Redox homeostasis > thiol-based redox regulation > thioredoxin activities

Genes assigned to this bin (1):
- LOC9266617 (thioredoxin O, mitochondrial)
